Organism: Clostridium intestinale URNW. Proteins placed by automatic annotation (unreviewed entries).

Member: glycine hydroxymethyltransferase (EC 2.1.2.1). Genes: glyA (CINTURNW_1332, U2NRF1)
  (6R)-5,10-methylene-5,6,7,8-tetrahydrofolate + glycine + H2O = (6S)-5,6,7,8-tetrahydrofolate + L-serine [RHEA:15481]
Member: methylenetetrahydrofolate reductase (NADH) (EC 1.5.1.54); methylenetetrahydrofolate reductase [NAD(P)H] (EC 1.5.1.20). Genes: CINTURNW_2864 (U2NLB0)
  (6S)-5-methyl-5,6,7,8-tetrahydrofolate + NAD(+) = (6R)-5,10-methylene-5,6,7,8-tetrahydrofolate + NADH + H(+) [RHEA:19821]
Member: formate--tetrahydrofolate ligase (EC 6.3.4.3). Genes: fhs (CINTURNW_4608, U2MYA2)
  (6S)-5,6,7,8-tetrahydrofolate + formate + ATP = (6R)-10-formyltetrahydrofolate + ADP + phosphate [RHEA:20221]
Member: methylenetetrahydrofolate dehydrogenase (NADP(+)) (EC 1.5.1.5); methenyltetrahydrofolate cyclohydrolase (EC 3.5.4.9). Genes: folD (CINTURNW_1438, U2Q3A5)
  (6R)-5,10-methylene-5,6,7,8-tetrahydrofolate + NADP(+) = (6R)-5,10-methenyltetrahydrofolate + NADPH [RHEA:22812]
  (6R)-5,10-methenyltetrahydrofolate + H2O = (6R)-10-formyltetrahydrofolate + H(+) [RHEA:23700]
Other members. Genes: CINTURNW_2464 (U2NNK8)

Pathway: tetrahydrofolate interconversion (one-carbon metabolism) in Clostridium intestinale URNW.
